Organism: Oropetium thomaeum
Source: MapMan bin assignment (PLAZA 5.0)

Genes assigned to this bin (1):
- Ot_Chr6_g22696

MapMan bin: Protein homeostasis > proteolysis > metallopeptidase activities > FtsH endopeptidase activities > FtsH mitochondrial protease complexes > FtsH3/10 matrix-AAA protease heterodimers > component prohibitin
Identifier: 19.4.5.8.1.2.2
Parent bin: Protein homeostasis > proteolysis > metallopeptidase activities > FtsH endopeptidase activities > FtsH mitochondrial protease complexes > FtsH3/10 matrix-AAA protease heterodimers
